Clusters of the STRING functional association network
Organism: Blastocystis sp. ATCC 50177/Nand II
Each line gives the genes, then the name.

AV274_6564, AV274_5691, AV274_3243, AV274_2945, AV274_0918 -> Mixed, incl. RNase P subunit Pop5/Rpp14/Rnp2-like domain superfamily
AV274_6496, AV274_5971, AV274_5882, AV274_4126, AV274_4318, AV274_3068, AV274_2643, AV274_1876, AV274_1751, AV274_1709, AV274_0735, AV274_0194 -> Recycling of eIF2:GDP, and Histidine-tRNA ligase
AV274_5971, AV274_5882, AV274_2643, AV274_1709, AV274_0194 -> Recycling of eIF2:GDP
AV274_6402, AV274_6369, AV274_6058, AV274_6527, AV274_1482, AV274_6485, AV274_6416, AV274_6147, AV274_6057, AV274_4682, AV274_5565, AV274_5608, AV274_5138, AV274_4986, AV274_4263, AV274_4836, AV274_3999, AV274_3979, AV274_3977, AV274_4675, AV274_3689, AV274_4264, AV274_4230, AV274_4232, AV274_4043, AV274_3754, AV274_3037, AV274_3755, AV274_3820, AV274_2732, AV274_3593, AV274_3481, AV274_3503, AV274_3559, AV274_3258, AV274_3024, AV274_1983, AV274_3031, AV274_1808, AV274_2395, AV274_2487, AV274_2634, AV274_1463, AV274_1356, AV274_2065, AV274_1933, AV274_1662, AV274_1620, AV274_0523, AV274_1246, AV274_1423, AV274_0231, AV274_0988, AV274_0805, AV274_0168, AV274_0021 -> Small-subunit processome, and Exosome (RNase complex)
AV274_6402, AV274_6369, AV274_6058, AV274_6527, AV274_1482, AV274_6485, AV274_6416, AV274_6147, AV274_6057, AV274_5608, AV274_5138, AV274_4986, AV274_4263, AV274_4836, AV274_3979, AV274_3977, AV274_4675, AV274_4264, AV274_4230, AV274_4232, AV274_4043, AV274_3755, AV274_3820, AV274_2732, AV274_3593, AV274_3481, AV274_3503, AV274_3559, AV274_3258, AV274_3024, AV274_1983, AV274_3031, AV274_2395, AV274_2634, AV274_1463, AV274_1356, AV274_2065, AV274_1662, AV274_1620, AV274_0523, AV274_1246, AV274_1423, AV274_0231, AV274_0805, AV274_0021 -> Small-subunit processome, and Regulation of transcription by RNA polymerase I
AV274_6402, AV274_6369, AV274_6058, AV274_6527, AV274_1482, AV274_6485, AV274_6416, AV274_6147, AV274_6057, AV274_5608, AV274_5138, AV274_4986, AV274_4263, AV274_4836, AV274_3979, AV274_4675, AV274_4264, AV274_4230, AV274_4232, AV274_4043, AV274_3755, AV274_2732, AV274_3593, AV274_3481, AV274_3503, AV274_3559, AV274_3258, AV274_1983, AV274_2395, AV274_2634, AV274_1356, AV274_2065, AV274_1620, AV274_0523, AV274_1246, AV274_1423, AV274_0231, AV274_0805, AV274_0021 -> Small-subunit processome, and Regulation of transcription by RNA polymerase I
AV274_6402, AV274_6369, AV274_6058, AV274_6527, AV274_1482, AV274_6485, AV274_6416, AV274_6147, AV274_6057, AV274_5138, AV274_4263, AV274_4836, AV274_4675, AV274_4230, AV274_4232, AV274_4043, AV274_3755, AV274_2732, AV274_3593, AV274_3481, AV274_3503, AV274_3559, AV274_1983, AV274_2395, AV274_2634, AV274_1356, AV274_1620, AV274_0523, AV274_1246, AV274_1423, AV274_0231, AV274_0805, AV274_0021 -> Small-subunit processome, and Regulation of transcription by RNA polymerase I
